# Secondary metabolism > phenolics > flavonoid biosynthesis > anthocyanidins > leucoanthocyanidin reductase

Organism: Glycine max
Source: MapMan bin assignment (MapMan store resource 533)

Genes assigned to this bin (2):
- LAR1 (leucoanthocyanidin reductase)
- LOC100795100 (leucoanthocyanidin reductase)

Identifier: 9.2.2.10.4
Parent bin: Secondary metabolism > phenolics > flavonoid biosynthesis > anthocyanidins
